Regulon: Araip.RYZ75 targets
Species: Arachis ipaensis
Database: PlantRegMap
Method: promoter scan with the factor's binding motif, no further support

Genes with the motif in their promoter (2302):
Araip.00P1B Araip.00ZAQ Araip.01U47 Araip.021VS Araip.026EM Araip.028PN Araip.02IPA Araip.02N4R Araip.0301B Araip.031VP Araip.03RBH Araip.043EJ Araip.044E8 Araip.04KZI Araip.04YYS Araip.054C3 Araip.0550V Araip.05BPC Araip.0637R Araip.069K4 Araip.06JXX Araip.06M22 Araip.081D4 Araip.08J6C Araip.091L0
Araip.0A0S5 Araip.0B3AI Araip.0D136 Araip.0F7E3 Araip.0G3VW Araip.0G6XP Araip.0HK5L Araip.0HM31 Araip.0IV4X Araip.0J23X Araip.0J328 Araip.0J4UH Araip.0K0RU Araip.0K9CK Araip.0KF0L Araip.0KX81 Araip.0L29C Araip.0MF68 Araip.0N0ZT Araip.0P3QP Araip.0Q45N Araip.0SG8W Araip.0ST2B Araip.0T8DC Araip.0TC7T
Araip.0US16 Araip.0VZ6J Araip.0Y284 Araip.0Y3II Araip.0Y9WP Araip.0Y9XE Araip.0YK8G Araip.0YN11 Araip.0Z5TL Araip.0Z7W7 Araip.0ZP55 Araip.10EBD Araip.113Q5 Araip.11GU1 Araip.11L0V Araip.121AD Araip.125PT Araip.12GUL Araip.12HCH Araip.12K6H Araip.13H0V Araip.13HHI Araip.13K29 Araip.13P75 Araip.14067
Araip.1409G Araip.1438U Araip.1489S Araip.14P71 Araip.14VDU Araip.14WPS Araip.14YQZ Araip.154H4 Araip.15ZY1 Araip.16BZ6 Araip.16GYW Araip.16QNC Araip.17N8L Araip.187W4 Araip.18B0N Araip.195MJ Araip.196ZY Araip.19LVV Araip.19TXN Araip.19XYV Araip.1A4HT Araip.1A5UE Araip.1BL7S Araip.1C050 Araip.1C40X
Araip.1D5HT Araip.1E138 Araip.1FE4I Araip.1FK63 Araip.1G1KY Araip.1G3UE Araip.1HM4P Araip.1I4SF Araip.1J0F0 Araip.1K1TX Araip.1KQ7R Araip.1MM96 Araip.1N93R Araip.1PM51 Araip.1PP0A Araip.1R17Z Araip.1R6SZ Araip.1T7VU Araip.1TL1J Araip.1U2ID Araip.1UH8A Araip.1UV1F Araip.1UW8I Araip.1V1FS Araip.1V2RF
Araip.1V5ZI Araip.1V67D Araip.1V89E Araip.1W4PN Araip.1WW89 Araip.1XD1R Araip.1Z76L Araip.1ZF2P Araip.2056R Araip.20HUP Araip.20U3J Araip.20V0X Araip.20WLX Araip.23I46 Araip.23S0Y Araip.24627 Araip.24M2Q Araip.24NCM Araip.24WNV Araip.252Y0 Araip.2562Y Araip.25NFE Araip.25URQ Araip.263ND Araip.26F7E
Araip.26HJE Araip.26NNH Araip.26ZIU Araip.275XA Araip.279BZ Araip.27FTE Araip.27JTJ Araip.27R9P Araip.28XCW Araip.2910E Araip.29G3G Araip.29K1M Araip.29PSV Araip.29WYZ Araip.2AZ2G Araip.2AZ3I Araip.2B9XL Araip.2C5G8 Araip.2CI6D Araip.2D3EB Araip.2E941 Araip.2EF8E Araip.2FG35 Araip.2FZ0F Araip.2G3MC
Araip.2G3XY Araip.2G6IA Araip.2GC5J Araip.2I5PU Araip.2I6XD Araip.2I89L Araip.2JM6B Araip.2K2FX Araip.2KT59 Araip.2LM92 Araip.2M3QM Araip.2MX5Q Araip.2NW5M Araip.2NZ7S Araip.2Q3AI Araip.2R3UE Araip.2S126 Araip.2S2Q5 Araip.2S31J Araip.2SE7J Araip.2T8Z2 Araip.2U1JX Araip.2U6S9 Araip.2X2MM Araip.2Y2JW
Araip.2YB3H Araip.304AV Araip.30SVG Araip.310NP Araip.31FLJ Araip.328GZ Araip.32MBN Araip.32VXM Araip.33RWI Araip.344D4 Araip.35QQN Araip.36BHX Araip.36RIF Araip.36SP7 Araip.37423 Araip.37H3E Araip.37ILI Araip.383NP Araip.386YD Araip.387TH Araip.39JN9 Araip.39NFL Araip.3B3PP Araip.3B5EA Araip.3CT8T
Araip.3D88P Araip.3E112 Araip.3E50X Araip.3E7CS Araip.3E954 Araip.3F9DG Araip.3F9W2 Araip.3H7N4 Araip.3I6N9 Araip.3K7FW Araip.3KF2T Araip.3L11M Araip.3M688 Araip.3P04N Araip.3QB8M Araip.3R0H2 Araip.3R5R7 Araip.3RD2M Araip.3S7QC Araip.3TF4X Araip.3TM9W Araip.3U68X Araip.3V1UN Araip.3V40A Araip.3W07G
Araip.3W1KE Araip.3W8GW Araip.3ZE9X Araip.400RJ Araip.40IRE Araip.40IWR Araip.40JWQ Araip.413CZ Araip.414B6 Araip.41CUC Araip.41P28 Araip.41YI6 Araip.4298M Araip.42C0C Araip.435DT Araip.43HUF Araip.43YQ5 Araip.444IZ Araip.44BHE Araip.44JCC Araip.44KL8 Araip.44W72 Araip.455EU Araip.456FU Araip.45HI9
Araip.45JEL Araip.45KGM Araip.45NKV Araip.45PGJ Araip.46KUR Araip.46U04 Araip.46VB5 Araip.46W2I Araip.477C2 Araip.47D4Z Araip.47LG0 Araip.48P6B Araip.48VTI Araip.49CDD Araip.49KMP Araip.4A18K Araip.4B1GU Araip.4BS8L Araip.4C9FW Araip.4D0TN Araip.4D3XR Araip.4E8KA Araip.4EF42 Araip.4FB1W Araip.4FJ07
Araip.4G3PJ Araip.4I1KW Araip.4I7GM Araip.4I9DT Araip.4K0XH Araip.4L98G Araip.4N35P Araip.4N8R3 Araip.4PC2S Araip.4R60D Araip.4S753 Araip.4SF0H Araip.4U0UR Araip.4U3G8 Araip.4UA5Y Araip.4V3JQ Araip.4V81G Araip.4VQ8R Araip.4WJ3L Araip.4Y3B5 Araip.4Y4TF Araip.4Y51M Araip.4Z07Z Araip.50XUH Araip.510FN
Araip.513FE Araip.51LK9 Araip.51T0U Araip.51YTT Araip.52AKB Araip.52M1R Araip.52T5B Araip.52ZM1 Araip.53JGQ Araip.53MZR Araip.53RZ9 Araip.54C4F Araip.54KHI Araip.559LA Araip.55H22 Araip.55PE5 Araip.55T5Q Araip.56KW8 Araip.56M91 Araip.56Q79 Araip.56YWY Araip.572XZ Araip.5735B Araip.57P4D Araip.57XX2
Araip.58ESP Araip.58NSN Araip.58PH8 Araip.59S34 Araip.5A2YM Araip.5AF5M Araip.5CZ27 Araip.5E3CZ Araip.5E3JX Araip.5F544 Araip.5FQ26 Araip.5FU6N Araip.5GJ94 Araip.5H547 Araip.5H7X2 Araip.5J881 Araip.5JS0F Araip.5K5XF Araip.5L9X3 Araip.5LK1W Araip.5PQ0T Araip.5Q9WF Araip.5QC18 Araip.5RN3L Araip.5SE4P
Araip.5TL8Y Araip.5U32S Araip.5U4M3 Araip.5U7G7 Araip.5WL30 Araip.5X9ZC Araip.5Y1QQ Araip.5Y2PN Araip.5YB59 Araip.5Z56A Araip.5ZI8N Araip.605SY Araip.60R7H Araip.60TQ1 Araip.60USQ Araip.610IX Araip.61MS0 Araip.622ZX Araip.62DS7 Araip.62X8T Araip.64A0F Araip.64GAL Araip.64HDA Araip.64TPH Araip.64VMF
Araip.653SG Araip.65BCM Araip.65H6C Araip.65S04 Araip.660LC Araip.669KS Araip.66GM8 Araip.66SHJ Araip.66VDA Araip.678U4 Araip.67PSS Araip.67R8V Araip.67ZKD Araip.685EG Araip.68HT0 Araip.68IV5 Araip.6983Z Araip.69DCY Araip.69M74 Araip.69YPH Araip.69ZVL Araip.6A4TW Araip.6AV95 Araip.6B24B Araip.6D36H
Araip.6D3D9 Araip.6D7RY Araip.6F20R Araip.6FY0F Araip.6G8F4 Araip.6GD3B Araip.6L9NU Araip.6M1AT Araip.6MJ6V Araip.6N5JP Araip.6NM4G Araip.6P651 Araip.6Q06X Araip.6QI26 Araip.6QN6H Araip.6S389 Araip.6S4IL Araip.6T35D Araip.6T5YI Araip.6T6X9 Araip.6TW9A Araip.6V0UJ Araip.6W03Z Araip.6Y4LC Araip.6Y957
Araip.6Y9SX Araip.6ZQ4X Araip.70LY3 Araip.70T8A Araip.70XBK Araip.713R1 Araip.71CS3 Araip.71HJP Araip.71PA6 Araip.72GPG Araip.72KDF Araip.72Z7N Araip.730QA Araip.73UW5 Araip.73VIR Araip.74301 Araip.74FNF Araip.74PIQ Araip.74SLF Araip.74W77 Araip.75B5J Araip.75DC1 Araip.7611F Araip.76UMP Araip.77APR
Araip.77PG7 Araip.77RSI Araip.78J7Z Araip.78TK8 Araip.793V0 Araip.79ASB Araip.79PKL Araip.79VVR Araip.7AV6U Araip.7BM5P Araip.7C3J5 Araip.7C73C Araip.7CA6N Araip.7D21N Araip.7D67N Araip.7D99U Araip.7E4DK Araip.7E90J Araip.7F16U Araip.7F2XC Araip.7F7Y9 Araip.7G39W Araip.7GA3X Araip.7GP6Y Araip.7H3IJ
Araip.7HW9I Araip.7IR4A Araip.7J03Q Araip.7K3HW Araip.7KZ5D Araip.7L4MP Araip.7LD9B Araip.7LJ7S Araip.7MJ2M Araip.7PF1U Araip.7QG2Y Araip.7SQ81 Araip.7T6EN Araip.7V9BH Araip.7WR4T Araip.7WS9N Araip.7Y21E Araip.7Y47H Araip.7Z8D2 Araip.80K4W Araip.80ZMG Araip.81NMG Araip.8276P Araip.828C3 Araip.82L4V
Araip.837R3 Araip.839KU Araip.83EMH Araip.83EZE Araip.83GJD Araip.83H1C Araip.83QEY Araip.84GTS Araip.84MED Araip.85AW8 Araip.85GW5 Araip.85I7Y Araip.85ZYS Araip.86HKR Araip.86J2T Araip.86MAL Araip.87D88 Araip.87H0B Araip.880NV Araip.884YM Araip.88P7F Araip.88TDI Araip.88ZTU Araip.892XR Araip.895WI
Araip.8A1M5 Araip.8A9CR Araip.8AJ55 Araip.8BP1U Araip.8C32J Araip.8C9BN Araip.8CC6W Araip.8CK1U Araip.8D9B3 Araip.8E0NS Araip.8E97X Araip.8F18M Araip.8GU9K Araip.8HX9V Araip.8I9LU Araip.8K50I Araip.8K7GW Araip.8K98A Araip.8KH9W Araip.8M2CV Araip.8Q3IH Araip.8Q7S5 Araip.8Q8GB Araip.8R09G Araip.8R7CF
Araip.8R9Z6 Araip.8RI0M Araip.8S0SK Araip.8S28S Araip.8S748 Araip.8T3QY Araip.8U5EH Araip.8U690 Araip.8V9X0 Araip.8W8RT Araip.8X7VT Araip.8XJ4S Araip.8Z7ZC Araip.8Z9LN Araip.9019J Araip.906NZ Araip.90JJF Araip.91FU3 Araip.92A2E Araip.92HTJ Araip.93QX9 Araip.93W5W Araip.93XIL Araip.94AE5 Araip.94DKY
Araip.953C6 Araip.953FR Araip.95EPU Araip.95TR1 Araip.96BZB Araip.96GUU Araip.96LA6 Araip.96Z2Q Araip.98Q8H Araip.999ML Araip.99NP9 Araip.9B5MM Araip.9D1B8 Araip.9DU11 Araip.9E2EE Araip.9E4MG Araip.9ED7C Araip.9F2CP Araip.9F52R Araip.9F8HU Araip.9H8HA Araip.9HJ5A Araip.9J1K0 Araip.9JQ7E Araip.9L6MF
Araip.9LF7H Araip.9M3FZ Araip.9N4U7 Araip.9PC2H Araip.9Q8QU Araip.9QG6H Araip.9QV8Y Araip.9R3SB Araip.9S381 Araip.9T0I7 Araip.9TB9L Araip.9TK58 Araip.9TT6U Araip.9U2AW Araip.9X6RA Araip.A0N2Y Araip.A0QTQ Araip.A0XQU Araip.A1KWI Araip.A206N Araip.A24ZP Araip.A2UWQ Araip.A31GS Araip.A3T8C Araip.A4AYJ
Araip.A4H6N Araip.A4NVM Araip.A4U29 Araip.A4Y4Y Araip.A5C61 Araip.A5JAV Araip.A5LLZ Araip.A66SI Araip.A66TN Araip.A6LQQ Araip.A6LR1 Araip.A6QWC Araip.A74JQ Araip.A7BN4 Araip.A7M57 Araip.A7V2E Araip.A8EDI Araip.A8GN0 Araip.A8L1C Araip.A98H2 Araip.A9R22 Araip.A9SKW Araip.A9VQI Araip.A9ZWR Araip.AB6JS
Araip.ACB5V Araip.AD77B Araip.ADA7U Araip.AE6YV Araip.AE7EH Araip.AFF6E Araip.AG1F8 Araip.AG5MM Araip.AHJ9J Araip.AI1YP Araip.AJY3K Araip.AK5TZ Araip.AL44I Araip.AL8RR Araip.ALM9L Araip.ANF1Q Araip.AQ4E4 Araip.AR4ND Araip.ARE8G Araip.AS3YV Araip.ASH11 Araip.ASY67 Araip.AT3CE Araip.ATN36 Araip.ATT4F
Araip.AW07J Araip.AW215 Araip.AY5LG Araip.AZ4G5 Araip.AZU5V Araip.B0B98 Araip.B0DLA Araip.B0QRC Araip.B0SMD Araip.B18UN Araip.B194V Araip.B2IZE Araip.B2WGG Araip.B2XDX Araip.B38KN Araip.B3EN3 Araip.B3XWJ Araip.B43HB Araip.B43R9 Araip.B577E Araip.B5JJW Araip.B6FIN Araip.B6R33 Araip.B6VRK Araip.B7MLT
Araip.B7TTA Araip.B845V Araip.B8IIA Araip.B8IM4 Araip.B8M81 Araip.B8RZP Araip.B8YA7 Araip.B9SSB Araip.B9WZY Araip.BBR5D Araip.BBV0C Araip.BCB3P Araip.BD2YX Araip.BD3RX Araip.BE0YC Araip.BEK3Y Araip.BG59L Araip.BHU8R Araip.BHZ61 Araip.BI4U4 Araip.BI5XQ Araip.BJA2B Araip.BJM1C Araip.BK3Q9 Araip.BL74U
Araip.BLZ9D Araip.BMT5Q Araip.BN787 Araip.BNQ7D Araip.BP9R5 Araip.BR0T6 Araip.BR3PE Araip.BR458 Araip.BRA33 Araip.BSR48 Araip.BSZ17 Araip.BT4VK Araip.BT6JK Araip.BT7D6 Araip.BU4FE Araip.BU651 Araip.BV2NP Araip.BVT38 Araip.BVW1D Araip.BW1KJ Araip.BXW9V Araip.BYV00 Araip.BZ2JY Araip.BZ4NA Araip.C0RMG
Araip.C0SVX Araip.C0Z69 Araip.C109S Araip.C1AWR Araip.C1BEJ Araip.C1CL6 Araip.C1RKJ Araip.C1Y5Y Araip.C2UTZ Araip.C32PD Araip.C35A2 Araip.C3783 Araip.C3MY9 Araip.C3S8B Araip.C41UM Araip.C42Y7 Araip.C4716 Araip.C4CLK Araip.C4L8E Araip.C575Z Araip.C5EHR Araip.C5EKS Araip.C7PJE Araip.C83J2 Araip.C8IBG
Araip.C9RNZ Araip.C9UG3 Araip.CB94A Araip.CCC7E Araip.CCK8X Araip.CD8S3 Araip.CDY30 Araip.CF1GV Araip.CG37Z Araip.CG59I Araip.CGB26 Araip.CJ3YE Araip.CJ98I Araip.CJA1A Araip.CK01N Araip.CKA6P Araip.CL3J2 Araip.CL7PQ Araip.CMJ6A Araip.CMJ7K Araip.CN1AG Araip.CN7AM Araip.CNE8K Araip.CP9VM Araip.CQ3T4
Araip.CQM8B Araip.CR6LE Araip.CRK1V Araip.CRN0E Araip.CS6U0 Araip.CS9Y3 Araip.CU2QD Araip.CU4A2 Araip.CU7DY Araip.CV9I5 Araip.CX0EJ Araip.CX6D2 Araip.CXG57 Araip.CZJ61 Araip.D0907 Araip.D0W2M Araip.D0W2Y Araip.D12MM Araip.D1C82 Araip.D1FA8 Araip.D1SX8 Araip.D23TI Araip.D2DBJ Araip.D2SBD Araip.D3JC1
Araip.D3PAW Araip.D3S2Z Araip.D483E Araip.D4HBY Araip.D52UU Araip.D59X4 Araip.D5C8X Araip.D5S7B Araip.D69IY Araip.D71AK Araip.D7GGC Araip.D7U08 Araip.D8H9E Araip.D8MNS Araip.D91QG Araip.D9HK3 Araip.D9WR3 Araip.DAZ2J Araip.DB6DZ Araip.DB9NC Araip.DD918 Araip.DEB1S Araip.DF1J8 Araip.DF4Y7 Araip.DG5AX
Araip.DG5MR Araip.DGU7J Araip.DH675 Araip.DI13Q Araip.DJ12J Araip.DJ2ZW Araip.DK6KG Araip.DL48V Araip.DL86S Araip.DMN2L Araip.DP7BX Araip.DPD45 Araip.DQI4G Araip.DRX5X Araip.DSI6F Araip.DTP3X Araip.DTX8R Araip.DU3BQ Araip.DU9N2 Araip.DV814 Araip.DW2B6 Araip.DWZ17 Araip.DWZ32 Araip.DX8A0 Araip.DXJ40
Araip.DXN47 Araip.DY4DL Araip.DY5T7 Araip.DZ3W8 Araip.DZS8P Araip.E00MA Araip.E02KZ Araip.E06CP Araip.E0DRL Araip.E1HIF Araip.E1WBJ Araip.E28SC Araip.E2CFZ Araip.E2JUR Araip.E2MIX Araip.E335X Araip.E391T Araip.E3LGC Araip.E3MEN Araip.E44AI Araip.E4D1J Araip.E4M2M Araip.E4MY6 Araip.E5IQA Araip.E5JYQ
Araip.E5LTC Araip.E5QEE Araip.E6J32 Araip.E7CF7 Araip.E7ENS Araip.E7I46 Araip.E7K1N Araip.E7TT5 Araip.E82PA Araip.E88E3 Araip.E8BV0 Araip.E8KMS Araip.E9ARY Araip.E9AXW Araip.E9DWE Araip.E9IWE Araip.E9VBH Araip.EAG3Y Araip.EBX1A Araip.ED0ID Araip.ED8IZ Araip.EDF1T Araip.EE0CB Araip.EF2V0 Araip.EG0VP
Araip.EH0GN Araip.EI203 Araip.EI4MD Araip.EI53N Araip.EK3KB Araip.EK557 Araip.EK9Q1 Araip.EL06X Araip.EN4UY Araip.EP0SE Araip.EP8RW Araip.EQA46 Araip.ER5AW Araip.ES13R Araip.ES9W6 Araip.ET4NB Araip.ET8DJ Araip.EU5DQ Araip.EU966 Araip.EV3K6 Araip.EV8HR Araip.EXE0R Araip.F02SJ Araip.F05RN Araip.F0BPT
Araip.F0Z9B Araip.F16UW Araip.F1S86 Araip.F1TBY Araip.F1VEA Araip.F1XYN Araip.F2LMB Araip.F2TKY Araip.F3EP7 Araip.F3LKW Araip.F47JU Araip.F4BJ3 Araip.F4PJ9 Araip.F58ZW Araip.F5HRN Araip.F5JIT Araip.F5TH8 Araip.F648R Araip.F6G67 Araip.F6GTX Araip.F6T90 Araip.F7999 Araip.F7JCZ Araip.F8GAV Araip.F8NFD
Araip.F8Z52 Araip.F9FI7 Araip.F9ULB Araip.F9Y3B Araip.FA4TF Araip.FA75Y Araip.FAF01 Araip.FAS21 Araip.FB3GC Araip.FC9FG Araip.FCU59 Araip.FD86Q Araip.FD8WP Araip.FD9KS Araip.FE18M Araip.FF1CZ Araip.FF4NG Araip.FFQ75 Araip.FG41D Araip.FG6VG Araip.FGD23 Araip.FH04V Araip.FH6KK Araip.FJ1BH Araip.FJD2Z
Araip.FJE3M Araip.FKF67 Araip.FKW4L Araip.FL0S8 Araip.FM1W0 Araip.FM73G Araip.FME0N Araip.FMV0I Araip.FN27R Araip.FP28Z Araip.FPJ1M Araip.FQ6PP Araip.FRI7H Araip.FSA5T Araip.FV1FB Araip.FV265 Araip.FV3I5 Araip.FVP2Y Araip.FW2PX Araip.FW9CY Araip.FWR7J Araip.FXV2Z Araip.FY20E Araip.FY8VC Araip.FZ46B
Araip.FZ4LB Araip.G04PM Araip.G07KU Araip.G0859 Araip.G0BVZ Araip.G0Q9N Araip.G1GMX Araip.G25KD Araip.G27IP Araip.G2IHZ Araip.G2KFT Araip.G2WI7 Araip.G38PQ Araip.G3GTZ Araip.G3RW4 Araip.G3TBF Araip.G3ZLR Araip.G4BMM Araip.G56CB Araip.G5GP5 Araip.G5SR2 Araip.G68DH Araip.G6KJ2 Araip.G700X Araip.G73QT
Araip.G7GBL Araip.G7LCK Araip.G84LS Araip.G88UP Araip.G8VKU Araip.G99ZR Araip.GA7CT Araip.GA8G2 Araip.GB1UZ Araip.GB59K Araip.GC5DY Araip.GCJ0X Araip.GD3PG Araip.GD40H Araip.GE5YY Araip.GE76T Araip.GE9LX Araip.GF0NL Araip.GF9L5 Araip.GFH66 Araip.GFL5T Araip.GH2X2 Araip.GH9X1 Araip.GI6GZ Araip.GJN4Y
Araip.GJZ58 Araip.GL06B Araip.GL0XQ Araip.GLD86 Araip.GN6XE Araip.GNX8T Araip.GQB2P Araip.GR46V Araip.GS5D1 Araip.GSF51 Araip.GTA70 Araip.GTG8K Araip.GVT5I Araip.GW6DK Araip.GX2KE Araip.GX9NA Araip.GY9LT Araip.H0ERG Araip.H0H56 Araip.H0K9H Araip.H17R1 Araip.H1BC4 Araip.H1DVX Araip.H1F7B Araip.H1VBH
Araip.H1XEV Araip.H2JAJ Araip.H4AQC Araip.H4QT2 Araip.H54EE Araip.H5JZZ Araip.H5L0I Araip.H5QZ8 Araip.H63VP Araip.H64QW Araip.H70JX Araip.H7QTQ Araip.H7YL9 Araip.H8K74 Araip.H8NAB Araip.H8VES Araip.H9SKV Araip.HDP7H Araip.HE3VH Araip.HEW13 Araip.HF1KP Araip.HFR7E Araip.HGA1J Araip.HH4NV Araip.HI0UV
Araip.HI3AW Araip.HIF1W Araip.HIJ0X Araip.HK3F2 Araip.HL18M Araip.HL73L Araip.HLK7Q Araip.HM5IL Araip.HM9I5 Araip.HP3C4 Araip.HPW81 Araip.HPX5B Araip.HPY1T Araip.HQ7KM Araip.HSV9Y Araip.HTA9A Araip.HTL68 Araip.HU4GC Araip.HU753 Araip.HUA7A Araip.HV00F Araip.HW8E3 Araip.HWB2G Araip.HX6LY Araip.HXW9F
Araip.HY5UP Araip.HYA5Y Araip.HYD0N Araip.HYY9H Araip.HZM02 Araip.I0CDT Araip.I0L4J Araip.I0NS8 Araip.I0RKL Araip.I0VZY Araip.I0X2E Araip.I1CUB Araip.I28F8 Araip.I2Y83 Araip.I3DZV Araip.I4CAM Araip.I4FSL Araip.I4P6Q Araip.I4QMN Araip.I4Y6Y Araip.I5GFF Araip.I5TUP Araip.I5W5M Araip.I60S5 Araip.I6524
Araip.I6C5W Araip.I6E2K Araip.I6R1R Araip.I6YVE Araip.I79PD Araip.I87AY Araip.I8KEW Araip.I9EXH Araip.ID9SB Araip.IDZ3P Araip.IE2CE Araip.IE5FR Araip.IE85X Araip.IEQ0L Araip.IF6H8 Araip.IG434 Araip.IH926 Araip.IHG6N Araip.II7AN Araip.IJ5LF Araip.IJC5B Araip.IK3M2 Araip.IK4QZ Araip.IK9K9 Araip.IKQ5X
Araip.IL6IY Araip.IM7KC Araip.IN8KR Araip.IN8QT Araip.ING83 Araip.IP7JB Araip.IPD6U Araip.IPX7T Araip.IQ4XK Araip.IQB8N Araip.IR34C Araip.IR5D5 Araip.IRU52 Araip.IS14J Araip.IT6Z9 Araip.IU11P Araip.IU5SB Araip.IV1BT Araip.IV6CJ Araip.IW9L2 Araip.IWQ7P Araip.IX6AW Araip.IX7QU Araip.IXA08 Araip.IY1V3
Araip.IY4FZ Araip.IY722 Araip.IYN3P Araip.J06IE Araip.J07QT Araip.J0E3T Araip.J0KBV Araip.J0YZM Araip.J18II Araip.J262V Araip.J2LHI Araip.J2M2E Araip.J32EY Araip.J3KIF Araip.J3PZC Araip.J3QMD Araip.J51D9 Araip.J59GK Araip.J5QQG Araip.J5U7Q Araip.J5V2B Araip.J6KI9 Araip.J6UW3 Araip.J736G Araip.J7I5Y
Araip.J7LWY Araip.J7Z6Z Araip.J8BGM Araip.J8NGV Araip.J8W35 Araip.J98CT Araip.J9YKA Araip.JB6HG Araip.JBD8B Araip.JCS7V Araip.JD0IG Araip.JEU2G Araip.JF41K Araip.JG29K Araip.JG8AN Araip.JG9W3 Araip.JGW5G Araip.JH1AW Araip.JH923 Araip.JI7QB Araip.JJ633 Araip.JK0PP Araip.JM6K2 Araip.JMT0Y Araip.JN4EG
Araip.JN5MH Araip.JN6ZR Araip.JN7ZH Araip.JND7E Araip.JP12S Araip.JP9IG Araip.JQ0M8 Araip.JQ1G2 Araip.JQ4PF Araip.JQW67 Araip.JR03F Araip.JR3SU Araip.JR8N9 Araip.JRR2K Araip.JRV2L Araip.JS7X1 Araip.JSU0J Araip.JT1YC Araip.JT7PK Araip.JTI0A Araip.JU13E Araip.JU3GD Araip.JVJ09 Araip.JVR50 Araip.JW9DM
Araip.JX1DN Araip.JY4UI Araip.JYE48 Araip.JZ9RN Araip.K02G8 Araip.K0K66 Araip.K116F Araip.K1CZV Araip.K2L1V Araip.K37HZ Araip.K3RKP Araip.K3T77 Araip.K4C1A Araip.K4HRJ Araip.K5CMS Araip.K62H2 Araip.K65JZ Araip.K6C7R Araip.K6JYT Araip.K6U61 Araip.K6XHR Araip.K74WI Araip.K77RU Araip.K7S8X Araip.K8LNJ
Araip.K90VM Araip.K9GMS Araip.K9WPJ Araip.KA7I0 Araip.KAX96 Araip.KB50Q Araip.KCG3E Araip.KD0LL Araip.KD1I2 Araip.KDC0M Araip.KDI4V Araip.KEH9S Araip.KFQ9Y Araip.KG47K Araip.KGX8X Araip.KL1XX Araip.KL33S Araip.KN052 Araip.KN8Z5 Araip.KP2HT Araip.KPC5J Araip.KS37X Araip.KT7P7 Araip.KTB45 Araip.KU37V
Araip.KV5EI Araip.KV5US Araip.KVR5X Araip.KVV1P Araip.KW99G Araip.KY3KX Araip.KZ43I Araip.KZW5B Araip.L03M8 Araip.L0TFD Araip.L153Y Araip.L1PEE Araip.L20X2 Araip.L26V7 Araip.L2LZZ Araip.L2SQL Araip.L3N8P Araip.L4SCB Araip.L4V14 Araip.L51M1 Araip.L52FQ Araip.L5KQH Araip.L5LS9 Araip.L5PJS Araip.L5QLD
Araip.L6AG1 Araip.L6DBS Araip.L6IGS Araip.L6MXV Araip.L6XQY Araip.L7V18 Araip.L8E8C Araip.L8K4F Araip.L8VR7 Araip.L8XD1 Araip.L8Z1N Araip.L9HT2 Araip.LA6RB Araip.LAZ60 Araip.LC1B6 Araip.LCB0C Araip.LCC0J Araip.LCN74 Araip.LD17Y Araip.LD65U Araip.LD6EM Araip.LDL6T Araip.LE5N3 Araip.LEK47 Araip.LH5XD
Araip.LHF66 Araip.LHK78 Araip.LIM6S Araip.LJQ0L Araip.LK4NN Araip.LK7AJ Araip.LKG7G Araip.LL1Z0 Araip.LL92K Araip.LLN2U Araip.LM063 Araip.LM8R6 Araip.LN188 Araip.LP961 Araip.LPE2K Araip.LQD5Y Araip.LRV99 Araip.LS077 Araip.LTH59 Araip.LV4HE Araip.LVJ4W Araip.LVU6W Araip.LW1XW Araip.LWJ5V Araip.LX528
Araip.LX88W Araip.LXM2D Araip.LYI86 Araip.LYX6B Araip.LZ9LH Araip.M0QUT Araip.M0UQ9 Araip.M2V13 Araip.M3JCQ Araip.M4D5S Araip.M4KG4 Araip.M5E56 Araip.M5P0B Araip.M63K8 Araip.M6EG0 Araip.M6NPA Araip.M6R3N Araip.M7Q29 Araip.M87GM Araip.M8PM2 Araip.M93LA Araip.M9A6G Araip.M9TCI Araip.M9U34 Araip.M9UMN
Araip.MAZ6C Araip.MC8FW Araip.ME6WT Araip.MEF1P Araip.MF9Y9 Araip.MFI1B Araip.MGL3T Araip.MGQ71 Araip.MGW36 Araip.MGZ7D Araip.MH2YC Araip.MI25R Araip.MJ3JY Araip.MKK8M Araip.MKP94 Araip.ML9SJ Araip.MLY8R Araip.MM2LY Araip.MM7JP Araip.MN24A Araip.MN2DD Araip.MN7KE Araip.MP4SQ Araip.MPX1F Araip.MQ9VE
Araip.MU6N1 Araip.MUL99 Araip.MV27K Araip.MY4P5 Araip.MZ01X Araip.N03NA Araip.N06CN Araip.N0EQW Araip.N0GTV Araip.N0J2H Araip.N0ST0 Araip.N0Z6R Araip.N12FG Araip.N1DBE Araip.N1T7P Araip.N1V6F Araip.N2IYE Araip.N2ZEF Araip.N3565 Araip.N3BQC Araip.N3LVV Araip.N3NU2 Araip.N3T4W Araip.N4FNI Araip.N4MUW
Araip.N4RJ5 Araip.N54TA Araip.N5MMK Araip.N5PZ4 Araip.N5YD6 Araip.N6N7A Araip.N7G9C Araip.N8F5H Araip.N8J8H Araip.N96PC Araip.N9GFE Araip.NB5U6 Araip.NB9KK Araip.NBN2T Araip.NC359 Araip.NCY17 Araip.NE6Z9 Araip.NH0MF Araip.NH8DL Araip.NI8G1 Araip.NN0H7 Araip.NN4C8 Araip.NP5CT Araip.NPM90 Araip.NPQ3A
Araip.NPU4T Araip.NQ5HH Araip.NQ6IF Araip.NR5KZ Araip.NRM5G Araip.NVW8J Araip.NY96B Araip.NYM74 Araip.NYS60 Araip.NZ9WW Araip.P048V Araip.P08LA Araip.P0LDQ Araip.P0MCW Araip.P0Q1G Araip.P1LH9 Araip.P1N5F Araip.P35BF Araip.P38YN Araip.P3DZD Araip.P3PV3 Araip.P3TPX Araip.P43PI Araip.P48A4 Araip.P4TWL
Araip.P55C3 Araip.P5I6R Araip.P64B2 Araip.P6VI6 Araip.P79SS Araip.P7G4I Araip.P7KNJ Araip.P7KNR Araip.P7R3R Araip.P7UUP Araip.P8LY7 Araip.P9G61 Araip.P9GRX Araip.PA2TQ Araip.PA7VE Araip.PAQ5T Araip.PAZ90 Araip.PB2Q2 Araip.PBH8Z Araip.PBV3R Araip.PCB4M Araip.PF1MQ Araip.PF40R Araip.PF8P0 Araip.PFR27
Araip.PG50R Araip.PH2FC Araip.PHQ92 Araip.PIX7S Araip.PJ6F5 Araip.PJJ4Q Araip.PJS9A Araip.PK218 Araip.PLB46 Araip.PN75Z Araip.PP1VA Araip.PP2EC Araip.PQ8UZ Araip.PRJ1L Araip.PS30M Araip.PS70U Araip.PT80T Araip.PTC52 Araip.PU5EV Araip.PV4IE Araip.PVG8J Araip.PW1FZ Araip.PW452 Araip.PW588 Araip.PW5ES
Araip.PW6DF Araip.PX6UV Araip.Q0672 Araip.Q07WN Araip.Q083N Araip.Q0DVG Araip.Q11N9 Araip.Q1JVF Araip.Q2E53 Araip.Q2HEE Araip.Q2JEB Araip.Q3F5T Araip.Q4KH3 Araip.Q58BJ Araip.Q58LJ Araip.Q720A Araip.Q749D Araip.Q7CA9 Araip.Q7F6I Araip.Q811U Araip.Q8AEI Araip.Q8IP9 Araip.Q8N00 Araip.Q95VT Araip.Q97Y0
Araip.Q9D6S Araip.Q9FKC Araip.Q9PST Araip.Q9YUE Araip.QA40C Araip.QB1YM Araip.QC4K0 Araip.QDA4J Araip.QE4NL Araip.QF4MD Araip.QF7RD Araip.QFB9G Araip.QG924 Araip.QGQ22 Araip.QGV2W Araip.QJ6DW Araip.QK1BG Araip.QK4T6 Araip.QK6TW Araip.QLB39 Araip.QM2NA Araip.QN3DE Araip.QP2XD Araip.QP8WK Araip.QR2Y2
Araip.QR7NH Araip.QSW9C Araip.QT0IQ Araip.QT4ZA Araip.QTU2G Araip.QV08P Araip.QV428 Araip.QV6XS Araip.QVM0D Araip.QX3BP Araip.QX4SI Araip.QXZ7K Araip.QY9AP Araip.QY9XJ Araip.QZ033 Araip.QZ9JJ Araip.R0TS6 Araip.R13SF Araip.R1D8V Araip.R1QQF Araip.R1QSY Araip.R2KUU Araip.R2VR0 Araip.R32Y5 Araip.R34A5
Araip.R3EM1 Araip.R3LDD Araip.R3ZHD Araip.R3ZVW Araip.R4HJN Araip.R4I7B Araip.R4L22 Araip.R4W84 Araip.R51CV Araip.R54U3 Araip.R56PS Araip.R5FZT Araip.R66H9 Araip.R6M68 Araip.R6T7K Araip.R7BA0 Araip.R7L63 Araip.R828T Araip.R870C Araip.R8FCB Araip.R8H9W Araip.R966Q Araip.R9899 Araip.R9VHK Araip.RB35J
Araip.RB3EK Araip.RC9RM Araip.RCC8J Araip.RD1QQ Araip.RDA4Z Araip.RDX4A Araip.RE9N7 Araip.REE5X Araip.RF34H Araip.RG230 Araip.RG4Q1 Araip.RG8J9 Araip.RGK4C Araip.RGT87 Araip.RID67 Araip.RIG0T Araip.RJ6GF Araip.RJJ5V Araip.RKF59 Araip.RL1DN Araip.RL3D3 Araip.RL5KC Araip.RLW6Z Araip.RM36F Araip.RPL4T
Araip.RPP7Y Araip.RTJ8L Araip.RUQ6N Araip.RV8TN Araip.RVJ8S Araip.RW4VT Araip.RW7RF Araip.RX0KJ Araip.RZ3BX Araip.RZ4YD Araip.S09YC Araip.S0S72 Araip.S13M1 Araip.S13N8 Araip.S1F84 Araip.S1T39 Araip.S2G3B Araip.S2H6G Araip.S2IXN Araip.S2MZB Araip.S2TBM Araip.S31IS Araip.S41HQ Araip.S420P Araip.S5C1H
Araip.S5MPL Araip.S60H7 Araip.S7I3J Araip.S8T2N Araip.S8TUL Araip.S8XT3 Araip.S9NC2 Araip.S9QLE Araip.SA442 Araip.SA4AT Araip.SAL9A Araip.SB8SB Araip.SD5PB Araip.SDE8S Araip.SF964 Araip.SH4YM Araip.SH76S Araip.SI55I Araip.SI5FX Araip.SIG45 Araip.SJ1WA Araip.SP0SM Araip.SPY3R Araip.SRX3G Araip.SS61C
Araip.SSB2A Araip.SUY4X Araip.SVB0F Araip.SWJ2N Araip.SWU0E Araip.SX16H Araip.SX1UB Araip.SX62H Araip.SX8UV Araip.SXR8P Araip.SY40D Araip.SZS88 Araip.SZX77 Araip.T16S7 Araip.T1M6D Araip.T1WVL Araip.T22BQ Araip.T2627 Araip.T2D4X Araip.T2PUN Araip.T41P6 Araip.T4IG6 Araip.T4PX0 Araip.T4T28 Araip.T5DLA
Araip.T5L6X Araip.T5WNM Araip.T62CA Araip.T65W7 Araip.T6AGV Araip.T6S80 Araip.T7036 Araip.T71DJ Araip.T7F9A Araip.T7I1X Araip.T7PNS Araip.T7YFT Araip.T89X7 Araip.T8K38 Araip.T8YJB Araip.T8ZTC Araip.T907T Araip.T94UV Araip.T9C3C Araip.T9L48 Araip.T9MCS Araip.TA2CB Araip.TA91T Araip.TA96T Araip.TA9B3
Araip.TAW9E Araip.TB4C1 Araip.TBR7A Araip.TC8XG Araip.TCQ11 Araip.TD549 Araip.TEP2W Araip.TF4MJ Araip.TFB0E Araip.TFX5Y Araip.TG1BL Araip.TGF7T Araip.TH5HB Araip.TH9KW Araip.TH9MV Araip.THJ4F Araip.TI9DK Araip.TK361 Araip.TKQ3Z Araip.TL28X Araip.TL2R6 Araip.TL6DI Araip.TLQ46 Araip.TM6YJ Araip.TP226
Araip.TPM3R Araip.TQ37A Araip.TQ565 Araip.TS829 Araip.TTH1U Araip.TUA24 Araip.TUV2T Araip.TV5CN Araip.TV7P9 Araip.TVN8Z Araip.TY0CK Araip.TYI8J Araip.TZ0PA Araip.TZV58 Araip.TZY7L Araip.U0593 Araip.U1S8Z Araip.U20S9 Araip.U26LB Araip.U2A53 Araip.U2B8S Araip.U3D0D Araip.U3EQS Araip.U3SIL Araip.U46FT
Araip.U5I4Z Araip.U6SMM Araip.U71AB Araip.U752E Araip.U7IME Araip.U7QL7 Araip.U81XM Araip.U8CIK Araip.U8J2Y Araip.U8UTV Araip.U98N4 Araip.U9L4N Araip.U9N1U Araip.U9W9P Araip.UA35F Araip.UAD9A Araip.UAX0Q Araip.UB1R2 Araip.UB1TB Araip.UB4NA Araip.UB685 Araip.UC4Z1 Araip.UC7G4 Araip.UD5FE Araip.UD8YW
Araip.UDC3Q Araip.UDY7U Araip.UEG37 Araip.UEG3V Araip.UEU20 Araip.UGA40 Araip.UGL36 Araip.UGY6I Araip.UHJ6H Araip.UI3EN Araip.UIW35 Araip.UIX75 Araip.UJ8LG Araip.UJ98C Araip.UK95H Araip.UKG53 Araip.UKK17 Araip.ULJ7K Araip.UP1EH Araip.UP2IJ Araip.UP4C0 Araip.UP653 Araip.UPP50 Araip.UPW51 Araip.US23B
Araip.USZ9P Araip.UT0YW Araip.UT77N Araip.UT7JV Araip.UT9PH Araip.UTP62 Araip.UU0WI Araip.UUM07 Araip.UV2S1 Araip.UV61I Araip.UWV5P Araip.UY4GC Araip.UZ48U Araip.UZ4WB Araip.V0HHM Araip.V0HZZ Araip.V0N49 Araip.V0QDT Araip.V1CQ7 Araip.V1SVU Araip.V1VTL Araip.V26H1 Araip.V27GP Araip.V2QC7 Araip.V2S44
Araip.V3674 Araip.V3CT2 Araip.V3M2B Araip.V3Q8Q Araip.V4D1L Araip.V5VAM Araip.V5XRP Araip.V6GGV Araip.V6HHH Araip.V7DCN Araip.V7MR1 Araip.V7N0C Araip.V8K8B Araip.V8S0S Araip.V8UME Araip.V932K Araip.V9LL2 Araip.V9N10 Araip.V9W0G Araip.VA0EM Araip.VA3R7 Araip.VC3HU Araip.VD7UF Araip.VE0EE Araip.VE1A8
Araip.VE8UD Araip.VEX1J Araip.VFJ4E Araip.VG3KL Araip.VGW60 Araip.VH3W9 Araip.VH64W Araip.VH74R Araip.VI2BV Araip.VI6GW Araip.VJ4A8 Araip.VJN1S Araip.VK6J8 Araip.VKB3S Araip.VL48N Araip.VLM2P Araip.VM0ZL Araip.VMH3J Araip.VMU4Q Araip.VP3DZ Araip.VQ371 Araip.VQV8F Araip.VR3JZ Araip.VRW97 Araip.VS3LK
Araip.VT4Q1 Araip.VTT1P Araip.VU25P Araip.VU3PC Araip.VU7DU Araip.VV17U Araip.VW462 Araip.VWQ90 Araip.VWW6N Araip.VX3FG Araip.VX60S Araip.VXC67 Araip.VXN6M Araip.W059U Araip.W0AVN Araip.W1LHP Araip.W1UKI Araip.W2FAF Araip.W2IF6 Araip.W2PG4 Araip.W2QM3 Araip.W2VCR Araip.W2Y6S Araip.W2ZQE Araip.W31WB
Araip.W32D6 Araip.W380D Araip.W3V2X Araip.W3ZIC Araip.W42KI Araip.W469B Araip.W4DNX Araip.W4RXR Araip.W50YA Araip.W5573 Araip.W59ZN Araip.W5NDF Araip.W689W Araip.W6HCI Araip.W6I1W Araip.W6L7F Araip.W6QDR Araip.W7597 Araip.W7PF8 Araip.W8G5F Araip.W8HBY Araip.W8KP6 Araip.W9BA5 Araip.W9BFQ Araip.W9PGD
Araip.W9Q62 Araip.WB71X Araip.WB7IL Araip.WBA01 Araip.WC0WL Araip.WD0AG Araip.WDM3F Araip.WDW4R Araip.WEV6I Araip.WGJ8N Araip.WH0MC Araip.WH1S2 Araip.WH3YP Araip.WI0MN Araip.WJ4AY Araip.WJ7G8 Araip.WJP56 Araip.WJX5E Araip.WLL04 Araip.WLV74 Araip.WP004 Araip.WPZ8Y Araip.WQ6JF Araip.WTN7U Araip.WV24P
Araip.WVF03 Araip.WVH6X Araip.WVY5S Araip.WW83V Araip.WX2AU Araip.WXN4V Araip.WY8S1 Araip.WYU3G Araip.WZ31P Araip.X09HZ Araip.X0B2V Araip.X0HMS Araip.X0VHR Araip.X10KQ Araip.X11II Araip.X1NBE Araip.X1QQ9 Araip.X23RY Araip.X32YN Araip.X333R Araip.X39YD Araip.X3S5Z Araip.X40X6 Araip.X44PT Araip.X44XR
Araip.X4GNJ Araip.X4M23 Araip.X4NJB Araip.X4RRJ Araip.X57F0 Araip.X5FWF Araip.X5Q84 Araip.X5QRR Araip.X66EN Araip.X6JPE Araip.X70XP Araip.X7VQF Araip.X8TW3 Araip.X8XB2 Araip.X903E Araip.XA9ZV Araip.XAJ77 Araip.XB1GI Araip.XB7T8 Araip.XC3K1 Araip.XE1AS Araip.XFD5U Araip.XFU2L Araip.XG1IC Araip.XG2Y6
Araip.XG71D Araip.XG933 Araip.XHZ2T Araip.XI6H1 Araip.XI9UR Araip.XIH72 Araip.XJ7WN Araip.XJ8ZS Araip.XJD82 Araip.XL5H0 Araip.XLI18 Araip.XMG6F Araip.XMN4H Araip.XN55W Araip.XN7XG Araip.XNS5U Araip.XPJ5C Araip.XPY83 Araip.XQ8B4 Araip.XR239 Araip.XR2D0 Araip.XR4EF Araip.XS0WA Araip.XTY44 Araip.XU8KD
Araip.XV64Q Araip.XVV6S Araip.XX35V Araip.XXG73 Araip.XY5S3 Araip.XZ6G1 Araip.Y00HL Araip.Y0C4V Araip.Y103W Araip.Y1ZJ1 Araip.Y4473 Araip.Y45KL Araip.Y561F Araip.Y5APX Araip.Y5JHT Araip.Y6HJP Araip.Y6NXQ Araip.Y6QYT Araip.Y6RSY Araip.Y6XD1 Araip.Y894W Araip.Y8CYZ Araip.Y8ZAT Araip.Y91XD Araip.Y9DNT
Araip.Y9TB6 Araip.YA3QS Araip.YA4KW Araip.YB5QS Araip.YBS5U Araip.YBT3U Araip.YBU40 Araip.YDT39 Araip.YDW72 Araip.YF8MJ Araip.YG7XP Araip.YG8BB Araip.YHS9D Araip.YI047 Araip.YIG64 Araip.YIL0H Araip.YJ4K8 Araip.YJ5PB Araip.YJC1H Araip.YK49R Araip.YKW8W Araip.YL02L Araip.YPT7B Araip.YQ59W Araip.YQL6A
Araip.YQV6W Araip.YR17W Araip.YR3WS Araip.YR6KI Araip.YRP9S Araip.YT3RJ Araip.YTM8V Araip.YTZ7H Araip.YUI9C Araip.YVS7I Araip.YXC37 Araip.YY0XP Araip.YYN4N Araip.Z0CZV Araip.Z0JDA Araip.Z0L35 Araip.Z0XNP Araip.Z1JJD Araip.Z1QW2 Araip.Z1QYB Araip.Z2RR8 Araip.Z2S9D Araip.Z3JHS Araip.Z3VQJ Araip.Z40WT
Araip.Z4JDU Araip.Z54HF Araip.Z5DT3 Araip.Z6494 Araip.Z64SC Araip.Z6Y6I Araip.Z71Q7 Araip.Z72M9 Araip.Z7G4X Araip.Z7Y8M Araip.Z84HF Araip.Z8BIE Araip.Z8V0Q Araip.Z968E Araip.Z9C8C Araip.Z9YCY Araip.ZA5MN Araip.ZAA0B Araip.ZB3XA Araip.ZBM8Y Araip.ZBT3K Araip.ZBT5M Araip.ZBV71 Araip.ZD4VN Araip.ZD7HE
Araip.ZDN39 Araip.ZDT9K Araip.ZE6LR Araip.ZET1U Araip.ZG05L Araip.ZH07M Araip.ZH2RC Araip.ZH9GA Araip.ZI03B Araip.ZJV7Y Araip.ZLS16 Araip.ZM8UZ Araip.ZN4DN Araip.ZP9BD Araip.ZQ1CK Araip.ZR2PW Araip.ZTQ1L Araip.ZU8AU Araip.ZV22A Araip.ZV274 Araip.ZVI5A Araip.ZVT0R Araip.ZW3NP Araip.ZWF74 Araip.ZWX37
Araip.ZX54I Araip.ZZ0CE
